MapMan bin: Vesicle trafficking > Golgi-ER retrograde trafficking > Coat protein I (COPI) coatomer machinery > coat protein complex > subunit alpha
Species: Chenopodium quinoa
Database: MapMan bin assignment (PLAZA 5.0)
Identifier: 22.2.1.1.1
Parent bin: Vesicle trafficking > Golgi-ER retrograde trafficking > Coat protein I (COPI) coatomer machinery > coat protein complex

Genes assigned to this bin (4):
AUR62010424, LOC110705150, LOC110723313, LOC110724729
